Glycogen biosynthesis in Umbelopsis isabellina

Class: Glycan biosynthesis. Proteins placed by automatic annotation (unreviewed entries).

Member: glycogen(starch) synthase (EC 2.4.1.11). Genes: INT43_007245 (A0A8H7UGM1)
  [(1->4)-alpha-D-glucosyl](n) + UDP-alpha-D-glucose = [(1->4)-alpha-D-glucosyl](n+1) + UDP + H(+) [RHEA:18549]
Other members. Genes: INT43_003923 (A0A8H7PUS8), INT43_005677 (A0A8H7UCF6)
